L-isoleucine biosynthesis in Metschnikowia bicuspidata

Class: Amino-acid biosynthesis. Proteins placed by automatic annotation (unreviewed entries).

Sub-pathway: 2-oxobutanoate from L-threonine
Step 1 of 1: threonine ammonia-lyase (EC 4.3.1.19). Genes: METBISCDRAFT_16931 (A0A4P9ZBL1)
  L-threonine = 2-oxobutanoate + NH4(+) [RHEA:22108]

Sub-pathway: L-isoleucine from 2-oxobutanoate
Step 1 of 4: acetolactate synthase (EC 2.2.1.6). Genes: METBISCDRAFT_26515 (A0A4P9ZGM0)
  2 pyruvate + H(+) = (2S)-2-acetolactate + CO2 [RHEA:25249]
Step 2 of 4: ketol-acid reductoisomerase (NADP(+)) (EC 1.1.1.86); ketol-acid reductoisomerase [NAD(P)(+)] (EC 1.1.1.383). Genes: METBISCDRAFT_12549 (A0A4V1J3I7)
  (2R)-2,3-dihydroxy-3-methylbutanoate + NADP(+) = (2S)-2-acetolactate + NADPH + H(+) [RHEA:22068]
  (2R,3R)-2,3-dihydroxy-3-methylpentanoate + NADP(+) = (S)-2-ethyl-2-hydroxy-3-oxobutanoate + NADPH + H(+) [RHEA:13493]

Not placed at a step:
Other members. Genes: METBISCDRAFT_30539 (A0A4P9ZES5)
